Protein modification > hydroxylation > prolyl hydroxylase
Setaria italica, MapMan bin assignment (PLAZA 5.0)

Identifier: 18.9.1
Parent bin: Protein modification > hydroxylation

Genes assigned to this bin (10):
Seita.9G048800, Seita.9G206000, Seita.3G198700, Seita.7G053400, Seita.5G123200, Seita.9G528000, Seita.2G071700, Seita.9G261100, Seita.1G374800, Seita.9G081700
